Dimethylallyl diphosphate biosynthesis in Phenylobacterium parvum

Class: Isoprenoid biosynthesis. Proteins placed by automatic annotation (unreviewed entries).

Sub-pathway: dimethylallyl diphosphate from (2E)-4-hydroxy-3-methylbutenyl diphosphate
Step 1 of 1: 4-hydroxy-3-methylbut-2-enyl diphosphate reductase (EC 1.17.7.4). Genes: ispH (HYN04_02450, A0A2Z3HTR8)
  isopentenyl diphosphate + 2 oxidized [2Fe-2S]-[ferredoxin] + H2O = (2E)-4-hydroxy-3-methylbut-2-enyl diphosphate + 2 reduced [2Fe-2S]-[ferredoxin] + 2 H(+) [RHEA:24488]
  dimethylallyl diphosphate + 2 oxidized [2Fe-2S]-[ferredoxin] + H2O = (2E)-4-hydroxy-3-methylbut-2-enyl diphosphate + 2 reduced [2Fe-2S]-[ferredoxin] + 2 H(+) [RHEA:24825]
